Organism: Asticcacaulis excentricus CB 48 CS 48, genome GCF_000175215.2 (Alphaproteobacteria); 9 of 12 orthologous groups of one pathway present.

- AtpA, FoF1-type ATP synthase, alpha subunit (COG0056; EC 7.1.2.2): ASTEX_RS01275 (WP_013477793.1, 510 aa)
  ATP + H2O + 4 H(+)(in) = ADP + phosphate + 5 H(+)(out)
- AtpD, FoF1-type ATP synthase, beta subunit (COG0055; EC 7.1.2.2): ASTEX_RS01285 (WP_013477795.1, 481 aa)
  ATP + H2O + 4 H(+)(in) = ADP + phosphate + 5 H(+)(out)
- AtpG, FoF1-type ATP synthase, gamma subunit (COG0224; EC 7.1.2.2): ASTEX_RS01280 (WP_013477794.1, 289 aa)
  ATP + H2O + 4 H(+)(in) = ADP + phosphate + 5 H(+)(out)
- AtpH, FoF1-type ATP synthase, delta subunit (COG0712; EC 7.1.2.2): ASTEX_RS01270 (WP_049781670.1, 184 aa)
  ATP + H2O + 4 H(+)(in) = ADP + phosphate + 5 H(+)(out)
- AtpC, FoF1-type ATP synthase, epsilon subunit (COG0355; EC 7.1.2.2): ASTEX_RS01290 (WP_013477796.1, 91 aa)
  ATP + H2O + 4 H(+)(in) = ADP + phosphate + 5 H(+)(out)
- AtpB, FoF1-type ATP synthase, membrane subunit a (COG0356; EC 7.1.2.2): ASTEX_RS05530 (WP_013478624.1, 253 aa)
  ATP + H2O + 4 H(+)(in) = ADP + phosphate + 5 H(+)(out)
- AtpF, FoF1-type ATP synthase, membrane subunit b or b' (COG0711; EC 7.1.2.2): ASTEX_RS05515 (WP_013478621.1, 168 aa), ASTEX_RS05520 (WP_013478622.1, 214 aa)
  ATP + H2O + 4 H(+)(in) = ADP + phosphate + 5 H(+)(out)
- AtpE, FoF1-type ATP synthase, membrane subunit c/Archaeal/vacuolar-type H+-ATPase, subunit K (COG0636; EC 7.1.2.2): ASTEX_RS05525 (WP_013478623.1, 74 aa)
  ATP + H2O + 4 H(+)(in) = ADP + phosphate + 5 H(+)(out)
- AtpZ, FoF1-type ATP synthase AtpZ/Atp1/AtpQ subunit, putative Ca2+/Mg2+ transporter (COG5336; EC 7.1.2.2): ASTEX_RS05535 (WP_013478625.1, 97 aa)
  ATP + H2O + 4 H(+)(in) = ADP + phosphate + 5 H(+)(out)
Not found in this genome: AtpI (COG3312), Atp1 (COG5756), AtpR (COG5757)

Pathway or system: FoF1-type ATP synthase.
